# Amino sugar and nucleotide sugar metabolism - Spirosoma rhododendri
KEGG pathway srho00520
Organism: Spirosoma rhododendri (Prokaryotes > Bacteria > Bacteroidota > Spirosoma)
The steps and any description are KEGG's general ones. This genome's genes are matched to them by orthology.
Class: Metabolism > Glycan biosynthesis and metabolism

[UDP-Glc biosynthesis, Glc => UDP-Glc (module M00549, complete in this genome)]
1. alpha-D-Glucose => alpha-D-Glucose 6-phosphate. ATP + alpha-D-Glucose <=> ADP + alpha-D-Glucose 6-phosphate (R01786, EC 2.7.1.2). Catalysed by glucokinase: HH216_04980.
2. alpha-D-Glucose 6-phosphate <=> D-Glucose 1-phosphate. D-Glucose 1-phosphate <=> alpha-D-Glucose 6-phosphate (R00959, EC 5.4.2.2). Catalysed by phosphoglucomutase: HH216_22655.
3. D-Glucose 1-phosphate <=> UDP-glucose. UTP + D-Glucose 1-phosphate <=> Diphosphate + UDP-glucose (R00289, EC 2.7.7.9). Catalysed by UTP--glucose-1-phosphate uridylyltransferase: galU (HH216_04350).

[GDP-Man biosynthesis, Fru-6P => GDP-Man (module M01000, complete in this genome)]
1. D-Fructose 6-phosphate <=> D-Mannose 6-phosphate. D-Mannose 6-phosphate <=> D-Fructose 6-phosphate (R00772, EC 5.3.1.8). Catalysed by mannose-6-phosphate isomerase: HH216_13955.
2. D-Mannose 6-phosphate <=> D-Mannose 1-phosphate (R01818, EC 5.4.2.8). Catalysed by phosphomannomutase: glmM (HH216_01035).
3. D-Mannose 1-phosphate <=> GDP-mannose. GTP + D-Mannose 1-phosphate <=> Diphosphate + GDP-mannose (R00885, EC 2.7.7.13). Catalysed by mannose-1-phosphate guanylyltransferase: HH216_09140.

[UDP-Galf biosynthesis, UDP-Glc => UDP-Galf (module M01004, complete in this genome)]
1. UDP-glucose <=> UDP-alpha-D-galactose (R00291, EC 5.1.3.2). Catalysed by UDP-glucose 4-epimerase: galE (HH216_08130).
2. UDP-alpha-D-galactose <=> UDP-alpha-D-galactofuranose (R00505, EC 5.4.99.9). Catalysed by UDP-galactopyranose mutase: HH216_23210.

[Further reactions]
  D-Fructose 6-phosphate => D-Glucosamine 6-phosphate. L-Glutamine + D-Fructose 6-phosphate <=> L-Glutamate + D-Glucosamine 6-phosphate (R00768, EC 2.6.1.16). Catalysed by glutamine---fructose-6-phosphate transaminase (isomerizing): glmS (HH216_10860).
  UDP-N-acetyl-alpha-D-glucosamine => UDP-N-acetyl-3-(1-carboxyvinyl)-D-glucosamine. Phosphoenolpyruvate + UDP-N-acetyl-alpha-D-glucosamine <=> UDP-N-acetyl-3-(1-carboxyvinyl)-D-glucosamine + Orthophosphate (R00660, EC 2.5.1.7). Catalysed by UDP-N-acetylglucosamine 1-carboxyvinyltransferase: murA (HH216_09710).
  1,6-Anhydro-N-acetyl-beta-muramate => N-Acetylmuramic acid 6-phosphate. ATP + 1,6-Anhydro-N-acetyl-beta-muramate + H2O <=> ADP + N-Acetylmuramic acid 6-phosphate (R12755, EC 2.7.1.170). Catalysed by anhydro-N-acetylmuramic acid kinase: HH216_06675.
  UDP-glucose => UDP-glucuronate. UDP-glucose + H2O + 2 NAD+ <=> UDP-glucuronate + 2 NADH + 2 H+ (R00286, EC 1.1.1.22). Catalysed by UDPglucose 6-dehydrogenase: HH216_18895.
  alpha-D-Galactose => alpha-D-Galactose 1-phosphate. ATP + alpha-D-Galactose <=> ADP + alpha-D-Galactose 1-phosphate (R01092, EC 2.7.1.6). Catalysed by galactokinase: HH216_18050, HH216_22890.
  D-Glucosamine 6-phosphate => D-Fructose 6-phosphate. D-Glucosamine 6-phosphate + H2O <=> D-Fructose 6-phosphate + Ammonia (R00765, EC 3.5.99.6). Catalysed by glucosamine-6-phosphate deaminase: HH216_05030.
  UDP-N-acetyl-alpha-D-glucosamine <=> UDP-N-acetyl-D-mannosamine (R00420, EC 5.1.3.14). Catalysed by UDP-N-acetylglucosamine 2-epimerase (non-hydrolysing): wecB (HH216_02720).
  Chitin => N-Acetyl-D-glucosamine. Chitin + H2O <=> N-Acetyl-D-glucosamine + Chitin (R01206, EC 3.2.1.14). Catalysed by chitinase: HH216_12740.
  N-Acetyl-D-glucosamine <=> N-Acetyl-D-mannosamine (R01207, EC 5.1.3.8). Catalysed by N-acylglucosamine 2-epimerase: HH216_07140.
  N-Acetyl-D-glucosamine 6-phosphate => D-Glucosamine 6-phosphate. N-Acetyl-D-glucosamine 6-phosphate + H2O <=> D-Glucosamine 6-phosphate + Acetate (R02059, EC 3.5.1.25). Catalysed by N-acetylglucosamine-6-phosphate deacetylase: nagA (HH216_12295).
  Chitin => Chitobiose. Chitin + H2O <=> Chitobiose + Chitin (R02334, EC 3.2.1.14). Catalysed by chitinase: HH216_12740.
  Chitobiose => N-Acetyl-D-glucosamine. Chitobiose + H2O <=> 2 N-Acetyl-D-glucosamine (R00022, EC 3.2.1.52). Catalysed by beta-N-acetylhexosaminidase: HH216_09265; hexosaminidase: HH216_09915, HH216_16475, HH216_18385, HH216_19735.
  N-Acetylmuramic acid 6-phosphate <=> N-Acetyl-D-glucosamine 6-phosphate. (R)-Lactate + N-Acetyl-D-glucosamine 6-phosphate <=> N-Acetylmuramic acid 6-phosphate + H2O (R08555, EC 4.2.1.126). Catalysed by N-acetylmuramic acid 6-phosphate etherase: murQ (HH216_06065).
  alpha-D-Glucose 6-phosphate <=> beta-D-Fructose 6-phosphate (R02740, EC 5.3.1.9). Catalysed by glucose-6-phosphate isomerase: pgi (HH216_12525).
  alpha-D-Glucose 6-phosphate <=> D-Fructose 6-phosphate (R13199, EC 5.3.1.9). Catalysed by glucose-6-phosphate isomerase: pgi.
  D-Glucose 1-phosphate => dTDP-glucose. dTTP + D-Glucose 1-phosphate <=> Diphosphate + dTDP-glucose (R02328, EC 2.7.7.24). Catalysed by glucose-1-phosphate thymidylyltransferase: rfbA (HH216_08120).
  1,4-beta-D-Xylan => D-Xylose. D-Xylose + 1,4-beta-D-Xylan <=> 1,4-beta-D-Xylan + H2O (R01433, EC 3.2.1.37). Catalysed by xylan 1,4-beta-xylosidase: HH216_11430, HH216_13110, HH216_23905.
  Arabinan => L-Arabinose. Arabinan + H2O <=> Arabinan + L-Arabinose (R01762, EC 3.2.1.55). Catalysed by alpha-L-arabinofuranosidase: HH216_03195.
  GDP-mannose => GDP-D-mannuronate. GDP-mannose + H2O + 2 NAD+ <=> GDP-D-mannuronate + 2 NADH + 2 H+ (R00880, EC 1.1.1.132). Catalysed by GDP-mannose 6-dehydrogenase: HH216_01470.
  D-Fructose => D-Fructose 6-phosphate. ATP + D-Fructose <=> ADP + D-Fructose 6-phosphate (R00760, EC 2.7.1.4). Catalysed by fructokinase: HH216_02830, HH216_10520, HH216_18535, HH216_21265.

[Modules complete in this genome]
  UDP-Glc biosynthesis, Glc => UDP-Glc (M00549)
  UDP-Galf biosynthesis, UDP-Glc => UDP-Galf (M01004)
  GDP-Man biosynthesis, Fru-6P => GDP-Man (M01000)
